Coenzyme metabolism > iron-sulfur cluster assembly machinery > mitochondrial ISC system > transfer phase > scaffold protein (NFU4/5)
Punica granatum, MapMan bin assignment (PLAZA 5.0)

Identifier: 7.11.2.2.2
Parent bin: Coenzyme metabolism > iron-sulfur cluster assembly machinery > mitochondrial ISC system > transfer phase

Genes assigned to this bin (1):
- PGR142G2157
